AGORA2 Clostridium symbiosum ATCC 14940: Propanoate metabolism
Organism: Clostridium symbiosum ATCC 14940
10 reactions and 16 genes.

1. 2-Hydroxybutyrate:NAD+ Oxidoreductase, EC 1.1.1.27
   2-Hydroxybutyrate + NAD+ <=> 2-Oxobutanoate + H+ + NADH  (cytosol)
   Genes: g.215864.CDS.3628 or g.215864.CDS.574 or g.215864.CDS.2272
   Rhea 36374; KEGG R01000; MetaNetX MNXR94796

2. 2-Oxobutanoate formate lyase, EC 2.3.1.54
   2-Oxobutanoate + CoA => Formate + Propanoyl-CoA  (cytosol)
   Genes: g.215864.CDS.753 or g.215864.CDS.1740 or g.215864.CDS.2711 or g.215864.CDS.3883
   MetaNetX MNXR3938

3. Phosphate acetyltransferase, EC 2.3.1.8
   phosphate + Propanoyl-CoA => CoA + Propanoyl phosphate  (cytosol)
   Genes: g.215864.CDS.685
   MetaNetX MNXR4501

4. Propionate kinase, EC 2.7.2.1
   ADP + Propanoyl phosphate <=> ATP + Propionate  (cytosol)
   Genes: g.215864.CDS.550
   MetaNetX MNXR4375

5. S 2 Methyl 3 oxopropanoyl CoA pyruvate carboxyltransferase
   (S)-methylmalonyl-CoA(5-) + Pyruvate <=> Oxaloacetate + Propanoyl-CoA  (cytosol)
   Genes: g.215864.CDS.1093
   MetaNetX MNXR84576

6. Malonyl CoA pyruvate carboxytransferase
   Malonyl-CoA + Pyruvate <=> Acetyl-CoA + Oxaloacetate  (cytosol)
   Genes: g.215864.CDS.1093
   MetaNetX MNXR14578

7. Acetoacetyl Coenzyme A:Acetate Coa-Transferase, EC 6.2.1.16
   Acetoacetate + ATP + CoA => Acetoacetyl-CoA + AMP + Diphosphate  (cytosol)
   Genes: unknown gene and (g.215864.CDS.3260 or g.215864.CDS.2188)
   Rhea 16120; KEGG R01357; MetaNetX MNXR95136

8. methylisocitrate lyase, EC 4.1.3.30
   (2S,3R)-3-hydroxybutane-1,2,3-tricarboxylate <=> Pyruvate + Succinate  (cytosol)
   Genes: g.215864.CDS.2570
   MetaNetX MNXR3442

9. methylmalonyl-CoA epimerase, EC 5.1.99.1
   (R)-methylmalonyl-CoA(5-) <=> (S)-methylmalonyl-CoA(5-)  (cytosol)
   Genes: g.215864.CDS.313 or g.215864.CDS.3645
   MetaNetX MNXR83385

10. 3-Oxopropanoate:NADP+ oxidoreductase (decarboxylating, CoA-acetylating)
   CoA + 3-oxopropanoate + NADP+ <=> H+ + Malonyl-CoA + NADPH  (cytosol)
   Genes: g.215864.CDS.3548
   MetaNetX MNXR8994

Genes: g.215864.CDS.3628, g.215864.CDS.574, g.215864.CDS.2272, g.215864.CDS.3260, g.215864.CDS.2188, g.215864.CDS.1093, g.215864.CDS.2570, g.215864.CDS.313, g.215864.CDS.3645, g.215864.CDS.3548, g.215864.CDS.753, g.215864.CDS.1740, g.215864.CDS.2711, g.215864.CDS.3883, g.215864.CDS.550, g.215864.CDS.685